Organism: Salinispora tropica CNB-440, genome GCF_000016425.1 (Actinomycetota); 8 of 13 orthologous groups of one pathway present.

- PanB, Ketopantoate hydroxymethyltransferase (COG0413; EC 2.1.2.11): STROP_RS16745 (WP_012014552.1, 281 aa)
- PanD, Aspartate 1-decarboxylase (COG0853; EC 4.1.1.11): STROP_RS21595 (WP_012015474.1, 142 aa)
- GadA, Aspartate 1-decarboxylase (COG0076; EC 4.1.1.11): STROP_RS01960 (WP_011904308.1, 499 aa), STROP_RS12835 (WP_012013776.1, 534 aa), STROP_RS22075 (WP_012015566.1, 466 aa)
- PanC, Pantothenate synthetase (pantoate--beta-alanine ligase, AMP-forming) (COG0414; EC 6.3.2.1): STROP_RS21600 (WP_012015475.1, 282 aa)
- CoaA, Pantothenate kinase (COG1072; EC 2.7.1.33): STROP_RS18880 (WP_028569485.1, 215 aa)
- CoaBC, Phosphopantothenoylcysteine synthetase (COG0452; EC 4.1.1.36;EC 6.3.2.5): STROP_RS05715 (WP_011905033.1, 189 aa), STROP_RS09385 (WP_011905755.1, 403 aa), STROP_RS12980 (WP_012013805.1, 191 aa), STROP_RS16830 (WP_012014566.1, 198 aa)
- CoaD, Phosphopantetheine adenylyltransferase (COG0669; EC 2.7.7.3): STROP_RS06470 (WP_011905184.1, 162 aa)
- CoaE, Dephospho-CoA kinase (COG0237; EC 2.7.1.24): STROP_RS15720 (WP_187151630.1, 326 aa)
Not found in this genome: PanE (COG1893), aPPS (COG1701), PanK (COG5146), PoK (COG1829), CAB4 (COG1019)

Pathway or system: Pantothenate/CoA biosynthesis.
